2-deoxy-D-ribose 1-phosphate degradation in Anaerospora hongkongensis

Class: Carbohydrate degradation. Proteins placed by automatic annotation (unreviewed entries).

Sub-pathway: D-glyceraldehyde 3-phosphate and acetaldehyde from 2-deoxy-alpha-D-ribose 1-phosphate
Step 2 of 2: deoxyribose-phosphate aldolase (EC 4.1.2.4). Genes: deoC (EV210_1118, A0A4R1Q452)
  2-deoxy-D-ribose 5-phosphate = D-glyceraldehyde 3-phosphate + acetaldehyde [RHEA:12821]
